Organism: Oryza sativa ssp. indica
Source: MapMan bin assignment (PLAZA 5.0)

Genes assigned to this bin (1):
- OsR498G0202914700.01

MapMan bin: Coenzyme metabolism > NAD/NADP biosynthesis > de-novo pathway > aspartate oxidase
Identifier: 7.9.1.1
Parent bin: Coenzyme metabolism > NAD/NADP biosynthesis > de-novo pathway
